Organism: [Clostridium] cellulosi. Proteins placed by automatic annotation (unreviewed entries).

Sub-pathway: L-tryptophan from chorismate
Step 1 of 5: anthranilate synthase (EC 4.1.3.27). Genes: trpE (CCDG5_1537, A0A078KQ40)
  chorismate + L-glutamine = anthranilate + pyruvate + L-glutamate + H(+) [RHEA:21732]
Step 2 of 5: anthranilate phosphoribosyltransferase (EC 2.4.2.18). Genes: trpD (CCDG5_1535, A0A078KTY4)
  N-(5-phospho-beta-D-ribosyl)anthranilate + diphosphate = 5-phospho-alpha-D-ribose 1-diphosphate + anthranilate [RHEA:11768]
Step 3 of 5: phosphoribosylanthranilate isomerase (EC 5.3.1.24). Genes: trpF (CCDG5_1533, A0A078KQD0)
  N-(5-phospho-beta-D-ribosyl)anthranilate = 1-(2-carboxyphenylamino)-1-deoxy-D-ribulose 5-phosphate [RHEA:21540]
Step 4 of 5: indole-3-glycerol-phosphate synthase (EC 4.1.1.48). Genes: trpC (CCDG5_1534, A0A078KU37)
  1-(2-carboxyphenylamino)-1-deoxy-D-ribulose 5-phosphate + H(+) = (1S,2R)-1-C-(indol-3-yl)glycerol 3-phosphate + CO2 + H2O [RHEA:23476]
Step 5 of 5: tryptophan synthase (EC 4.2.1.20). Genes: CCDG5_0767 (A0A078KJU9), trpA (CCDG5_1531, A0A078KLM4), trpB (CCDG5_1532, A0A078KQ35)
  (1S,2R)-1-C-(indol-3-yl)glycerol 3-phosphate + L-serine = D-glyceraldehyde 3-phosphate + L-tryptophan + H2O [RHEA:10532]

Pathway: L-tryptophan biosynthesis (amino-acid biosynthesis) in [Clostridium] cellulosi.
